Phosphatidylethanolamine biosynthesis in Gouania willdenowi

Class: Phospholipid metabolism. Proteins placed by automatic annotation (unreviewed entries).

Sub-pathway: phosphatidylethanolamine from CDP-diacylglycerol
Step 2 of 2: phosphatidylserine decarboxylase (EC 4.1.1.65). Genes: pisd (A0A8C5DZQ6)
  a 1,2-diacyl-sn-glycero-3-phospho-L-serine + H(+) = a 1,2-diacyl-sn-glycero-3-phosphoethanolamine + CO2 [RHEA:20828]

Not placed at a step:
Other members. Genes: pcyt2 (A0A8C5E8Y6), LOC114468919 (A0A8C5GW28)
